Organism: Acidiphilium rubrum. Proteins placed by automatic annotation (unreviewed entries).

Sub-pathway: L-cysteine from L-serine
Step 2 of 2: cysteine synthase (EC 2.5.1.47). Genes: SAMN05421828_1512 (A0A8G2FIA2)
  O-acetyl-L-serine + hydrogen sulfide = L-cysteine + acetate [RHEA:14829]

Pathway: L-cysteine biosynthesis (amino-acid biosynthesis) in Acidiphilium rubrum.
